Molybdopterin biosynthesis in Agromyces badenianii

Class: Cofactor biosynthesis. Proteins placed by automatic annotation (unreviewed entries).

Member: molybdopterin molybdotransferase (EC 2.10.1.1). Genes: DCE93_08940 (A0A2S0WWS4), DCE93_10705 (A0A2S0WXJ6)
  adenylyl-molybdopterin + molybdate = Mo-molybdopterin + AMP + H(+) [RHEA:35047]
Member: GTP 3',8-cyclase (EC 4.1.99.22). Genes: moaA (DCE93_10685, A0A2S0WXI9)
  GTP + AH2 + S-adenosyl-L-methionine = (8S)-3',8-cyclo-7,8-dihydroguanosine 5'-triphosphate + 5'-deoxyadenosine + L-methionine + A + H(+) [RHEA:49576]
Member: cyclic pyranopterin monophosphate synthase (EC 4.6.1.17). Genes: moaC (DCE93_10710, A0A2S0WXL1)
  (8S)-3',8-cyclo-7,8-dihydroguanosine 5'-triphosphate = cyclic pyranopterin phosphate + diphosphate [RHEA:49580]
Other members. Genes: DCE93_10715 (A0A2S0X081)
